Protein homeostasis > proteolysis > serine-type peptidase activities > S8-class protease (subtilisin) families > protease (SBT4)
Aquilegia oxysepala, MapMan bin assignment (PLAZA 5.0)

Identifier: 19.4.2.1.4
Parent bin: Protein homeostasis > proteolysis > serine-type peptidase activities > S8-class protease (subtilisin) families

Genes assigned to this bin (5):
Aqoxy1G00800, Aqoxy1G01081, Aqoxy1G03601, Aqoxy7G00485, Aqoxy7G00490
